Gluconeogenesis in Cucumis sativus

Class: Carbohydrate biosynthesis. Proteins placed by automatic annotation (unreviewed entries).

Member: phosphoenolpyruvate carboxykinase (ATP) (EC 4.1.1.49). Genes: Csa_6G497180 (A0A0A0KJU6), Csa_3G893410 (A0A0A0LJS6)
  oxaloacetate + ATP = phosphoenolpyruvate + ADP + CO2 [RHEA:18617]
